Organism: Sphingomonas xanthus. Proteins placed by automatic annotation (unreviewed entries).

Sub-pathway: UDP-alpha-D-glucuronate from UDP-alpha-D-glucose
Step 1 of 1: UDP-glucose 6-dehydrogenase (EC 1.1.1.22). Genes: FMM02_02090 (A0A516IPJ9)
  UDP-alpha-D-glucose + 2 NAD(+) + H2O = UDP-alpha-D-glucuronate + 2 NADH + 3 H(+) [RHEA:23596]

Pathway: UDP-alpha-D-glucuronate biosynthesis (nucleotide-sugar biosynthesis) in Sphingomonas xanthus.
